CDP-diacylglycerol biosynthesis in Wohlfahrtiimonas chitiniclastica SH04

Class: Phospholipid metabolism. Proteins placed by automatic annotation (unreviewed entries).

Sub-pathway: CDP-diacylglycerol from sn-glycerol 3-phosphate
Step 3 of 3: phosphatidate cytidylyltransferase (EC 2.7.7.41). Genes: F387_00019 (L8XXI0), F387_00872 (L8Y1U4)
  a 1,2-diacyl-sn-glycero-3-phosphate + CTP + H(+) = a CDP-1,2-diacyl-sn-glycerol + diphosphate [RHEA:16229]
